Pathway: Riboflavin metabolism - Bacillus methanolicus
KEGG pathway bmet00740
Organism: Bacillus methanolicus (Prokaryotes > Bacteria > Bacilli > Bacillus)
Derived from the reference map by orthology, which does not show that the pathway is active here.
Class: Metabolism > Metabolism of cofactors and vitamins

[Riboflavin biosynthesis, plants and bacteria, GTP => riboflavin/FMN/FAD (module M00125, complete in this genome)]
1. GTP => 2,5-Diamino-6-(5-phospho-D-ribosylamino)pyrimidin-4(3H)-one. GTP + 4 H2O <=> Formate + 2,5-Diamino-6-(5-phospho-D-ribosylamino)pyrimidin-4(3H)-one + 2 Orthophosphate (R00425, EC 3.5.4.25). Catalysed by 3,4-dihydroxy 2-butanone 4-phosphate synthase / GTP cyclohydrolase II: ribBA (BMMGA3_09895).
2. 2,5-Diamino-6-(5-phospho-D-ribosylamino)pyrimidin-4(3H)-one => 5-Amino-6-(5'-phosphoribosylamino)uracil. 2,5-Diamino-6-(5-phospho-D-ribosylamino)pyrimidin-4(3H)-one + H2O <=> 5-Amino-6-(5'-phosphoribosylamino)uracil + Ammonia (R03459, EC 3.5.4.26). Catalysed by diaminohydroxyphosphoribosylaminopyrimidine deaminase / 5-amino-6-(5-phosphoribosylamino)uracil reductase: ribD (BMMGA3_09905).
3. 5-Amino-6-(5'-phosphoribosylamino)uracil => 5-Amino-6-(5'-phospho-D-ribitylamino)uracil. 5-Amino-6-(5'-phospho-D-ribitylamino)uracil + NADP+ <=> 5-Amino-6-(5'-phosphoribosylamino)uracil + NADPH + H+ (R03458, EC 1.1.1.193). Catalysed by diaminohydroxyphosphoribosylaminopyrimidine deaminase / 5-amino-6-(5-phosphoribosylamino)uracil reductase: ribD.
4. 5-Amino-6-(5'-phospho-D-ribitylamino)uracil => 5-Amino-6-(1-D-ribitylamino)uracil. 5-Amino-6-(5'-phospho-D-ribitylamino)uracil + H2O <=> 5-Amino-6-(1-D-ribitylamino)uracil + Orthophosphate (R07280, EC 3.1.3.104). Catalysed by 5-amino-6-(5-phospho-D-ribitylamino)uracil phosphatase: yitU (BMMGA3_04390), ycsE (BMMGA3_09445).
5. New starting compound: D-Ribulose 5-phosphate => L-3,4-Dihydroxybutan-2-one 4-phosphate. D-Ribulose 5-phosphate <=> L-3,4-Dihydroxybutan-2-one 4-phosphate + Formate (R07281, EC 4.1.99.12). Catalysed by 3,4-dihydroxy 2-butanone 4-phosphate synthase / GTP cyclohydrolase II: ribBA.
6. 5-Amino-6-(1-D-ribitylamino)uracil + L-3,4-Dihydroxybutan-2-one 4-phosphate => 6,7-Dimethyl-8-(D-ribityl)lumazine. 5-Amino-6-(1-D-ribitylamino)uracil + L-3,4-Dihydroxybutan-2-one 4-phosphate <=> 6,7-Dimethyl-8-(D-ribityl)lumazine + 2 H2O + Orthophosphate (R04457, EC 2.5.1.78). Catalysed by 6,7-dimethyl-8-ribityllumazine synthase: ribH (BMMGA3_09890).
7. 6,7-Dimethyl-8-(D-ribityl)lumazine => Riboflavin. 2 6,7-Dimethyl-8-(D-ribityl)lumazine <=> Riboflavin + 5-Amino-6-(1-D-ribitylamino)uracil (R00066, EC 2.5.1.9). Catalysed by riboflavin synthase: ribE (BMMGA3_09900).
8. Riboflavin => FMN. ATP + Riboflavin <=> ADP + FMN (R00549, EC 2.7.1.26). Catalysed by riboflavin kinase / FMN adenylyltransferase: ribC (BMMGA3_06345).
9. FMN => FAD. ATP + FMN <=> Diphosphate + FAD (R00161, EC 2.7.7.2). Catalysed by riboflavin kinase / FMN adenylyltransferase: ribC.

[Further reactions]
  FMN => Reduced FMN. Reduced FMN + NADP+ <=> FMN + NADPH + H+ (R05706, EC 1.5.1.38). Catalysed by FMN reductase: BMMGA3_09035; FMN reductase (NADPH): nfrA1 (BMMGA3_03710).
  FAD => FADH2. FAD + NADPH + H+ <=> FADH2 + NADP+ (R09520, EC 1.5.1.45). Catalysed by FAD reductase [NAD(P)H]: BMMGA3_15280.
  FAD => FADH2. FADH2 + NAD+ <=> FAD + NADH + H+ (R09748, EC 1.5.1.45). Catalysed by FAD reductase [NAD(P)H]: BMMGA3_15280.
  Dimethylallyl diphosphate => Dimethylallyl phosphate. Dimethylallyl diphosphate + H2O <=> Dimethylallyl phosphate + Orthophosphate (R12896, EC 3.6.1.-). Catalysed by ADP-ribose diphosphatase: act (BMMGA3_11130).
  Prenol => Dimethylallyl phosphate. Prenol + ATP <=> Dimethylallyl phosphate + ADP (R12897, EC 2.7.1.-). Catalysed by hydroxyethylthiazole kinase: thiM2 (BMMGA3_07545), thiM1 (BMMGA3_07370).

[Compounds on the reference map, across all species]
FAD; GTP; FMN; D-Ribulose 5-phosphate; Dimethylallyl diphosphate; Riboflavin; Ribitol; Reduced riboflavin; 5-Amino-6-(5'-phosphoribosylamino)uracil; 2,5-Diamino-6-(5-phospho-D-ribosylamino)pyrimidin-4(3H)-one; FADH2; Prenol; Lumichrome; Reduced FMN; Dimethylbenzimidazole; 6,7-Dimethyl-8-(D-ribityl)lumazine; 5-Amino-6-(5'-phospho-D-ribitylamino)uracil; 5-Amino-6-(1-D-ribitylamino)uracil; 7-Hydroxy-6-methyl-8-ribityllumazine; L-3,4-Dihydroxybutan-2-one 4-phosphate; 2-Amino-5-formylamino-6-(5-phospho-D-ribosylamino)pyrimidin-4(3H)-one; 2,5-Diamino-6-(5-phospho-D-ribitylamino)pyrimidin-4(3H)-one; Dimethylallyl phosphate; Prenylated FMNH2

[Modules complete in this genome]
  Riboflavin biosynthesis, plants and bacteria, GTP => riboflavin/FMN/FAD (M00125)

[Related pathways]
  Pentose phosphate pathway; Pentose and glucuronate interconversions; Purine metabolism; Porphyrin metabolism; Terpenoid backbone biosynthesis
